Organism: Bradyrhizobium sacchari. Proteins placed by automatic annotation (unreviewed entries).

Sub-pathway: 2-oxobutanoate from pyruvate
Step 1 of 3: (R)-citramalate synthase (EC 2.3.3.21). Genes: FBZ95_101949 (A0A560KR26)
  pyruvate + acetyl-CoA + H2O = (3R)-citramalate + CoA + H(+) [RHEA:19045]

Sub-pathway: L-isoleucine from 2-oxobutanoate
Step 1 of 4: acetolactate synthase (EC 2.2.1.6). Genes: FBZ95_105616 (A0A560JTB8), FBZ95_105618 (A0A560JXQ5)
  2 pyruvate + H(+) = (2S)-2-acetolactate + CO2 [RHEA:25249]
Step 2 of 4: ketol-acid reductoisomerase (NADP(+)) (EC 1.1.1.86); ketol-acid reductoisomerase [NAD(P)(+)] (EC 1.1.1.383). Genes: ilvC (FBZ95_105622, A0A560JTF2)
  (2R)-2,3-dihydroxy-3-methylbutanoate + NADP(+) = (2S)-2-acetolactate + NADPH + H(+) [RHEA:22068]
  (2R,3R)-2,3-dihydroxy-3-methylpentanoate + NADP(+) = (S)-2-ethyl-2-hydroxy-3-oxobutanoate + NADPH + H(+) [RHEA:13493]
Step 3 of 4: dihydroxy-acid dehydratase (EC 4.2.1.9). Genes: ilvD (FBZ95_106263, A0A560JN14), ilvD (FBZ95_101130, A0A560KK87)
  (2R)-2,3-dihydroxy-3-methylbutanoate = 3-methyl-2-oxobutanoate + H2O [RHEA:24809]
  (2R,3R)-2,3-dihydroxy-3-methylpentanoate = (S)-3-methyl-2-oxopentanoate + H2O [RHEA:27694]
Step 3 of 4: dihydroxy-acid dehydratase (EC 4.2.1.9). Genes: ilvD (FBZ95_103999, A0A560K7D0)
  (2R,3R)-2,3-dihydroxy-3-methylpentanoate = (S)-3-methyl-2-oxopentanoate + H2O [RHEA:27694]
  (2R)-2,3-dihydroxy-3-methylbutanoate = 3-methyl-2-oxobutanoate + H2O [RHEA:24809]
Step 4 of 4: branched-chain-amino-acid transaminase (EC 2.6.1.42). Genes: FBZ95_104431 (A0A560JYY7)
  L-isoleucine + 2-oxoglutarate = (S)-3-methyl-2-oxopentanoate + L-glutamate [RHEA:24801]
  L-valine + 2-oxoglutarate = 3-methyl-2-oxobutanoate + L-glutamate [RHEA:24813]
  L-leucine + 2-oxoglutarate = 4-methyl-2-oxopentanoate + L-glutamate [RHEA:18321]

Pathway: L-isoleucine biosynthesis (amino-acid biosynthesis) in Bradyrhizobium sacchari.
